Gut microbiome atlas model msp_1020: Selenocompound metabolism
Organism: unclassified Lachnospiraceae (metagenomic species pangenome msp_1020)
6 reactions.
The model file names no subsystems; reactions are grouped by the subsystem or pathway that their identifiers have in BiGG, VMH, KEGG or MetaCyc, so a group may be only a fragment of its pathway.

1. Selenomethionine methanethiol-lyase (deaminating), EC 4.4.1.11
   H2O + Selenomethionine ⇌ NH3 + 2-Oxobutyrate + Methaneselenol  (cytosol)

2. ATP:sulfate adenylyltransferase, EC 2.7.7.4
   ATP + Selenate ⇌ PPi + Adenylylselenate  (cytosol)

3. O-Succinyl-L-homoserine succinate-lyase (adding cysteine), EC 2.5.1.48
   Selenocysteine + O-Succinylhomoserine ⇌ Succinate + H+ + Selenocystathionine  (cytosol)

4. Selenocystathionine L-homocysteine-lyase (deaminating), EC 4.4.1.8
   H2O + Selenocystathionine → NH3 + Pyruvate + Selenohomocysteine  (cytosol)

5. O-Phosphorylhomoserine succinate-lyase (adding cysteine), EC 2.5.1.48
   Selenocysteine + O-Phosphorylhomoserine ⇌ Phosphate + H+ + Selenocystathionine  (cytosol)

6. Hydrogen selenide:NADP+ oxidoreductase, EC 1.8.1.-
   3 NADPH + 3 H+ + Selenite → 3 H2O + 3 NADP + Selenide  (cytosol)